A KEGG organism pathway
Organism: Pteronotus mesoamericanus (Parnell's mustached bat) (Eukaryotes > Animals > Mammals > Chiroptera)
Genes are placed on KEGG's reference pathway by orthology. The organism may not use every step.

## Interactions and regulation (reference wiring, genes placed by orthology)
  PTEN has lost its interaction with Phosphatidylinositol-3,4,5-trisphosphate.
  EGF activates EGFR.
  EGFR activates PIK3CD group (PIK3CD, PIK3CA, PIK3CB, PIK3R3, PIK3R1, PIK3R2) and GRB2.
  GRB2 activates SOS1/129064134 [SOS].
  SOS1/129064134 [SOS] activates HRAS/KRAS/NRAS.
  HRAS/KRAS/NRAS activates BRAF/RAF1/ARAF.
  BRAF/RAF1/ARAF activates MAP2K1/MAP2K2 by phosphorylation.
  MAP2K1/MAP2K2 activates MAPK3/MAPK1 by phosphorylation.
  MAPK3/MAPK1 activates ELK1 by phosphorylation.
  PIK3CD group is linked to PDPK1 and ILK via Phosphatidylinositol-3,4,5-trisphosphate.
  ILK activates AKT1/AKT3/AKT2 by phosphorylation.
  AKT1/AKT3/AKT2 inhibits CASP9, BAD and FOXO3 by phosphorylation.
  PDPK1 activates AKT1/AKT3/AKT2 by phosphorylation.
  KRAS activates BRAF/RAF1/ARAF.
  The complex of AXIN1/AXIN2 + GSK3B + APC2/APC has lost its interaction with CTNNB1.
  CTNNB1 activates TCF7 group (TCF7, TCF7L1, TCF7L2, LEF1).
  TCF7 group induces expression of MYC and CCND1.
  TP53 has lost its interaction with CDKN1A, GADD45A/GADD45B/GADD45G, BAX, BAK1, DDB2 and POLK.

## Genes
  BRAF (129062984): serine/threonine-protein kinase B-raf isoform X1 [K04365; EC 2.7.11.1]
  NRAS (129063946): GTPase NRas [K07828]
  129064134: son of sevenless [K03099]
  MAP2K1 (129064157): dual specificity mitogen-activated protein kinase kinase 1 [K04368; EC 2.7.12.2]
  ARAF (129065223): serine/threonine-protein kinase A-Raf isoform X1 [K08845; EC 2.7.11.1]
  ELK1 (129065226): ETS domain-containing protein Elk-1 [K04375]
  SOS1 (129066034): son of sevenless homolog 1 isoform X1 [K03099]
  AKT1 (129066231): RAC-alpha serine/threonine-protein kinase [K04456; EC 2.7.11.1]
  CTNNA1 (129066646): catenin alpha-1 [K05691]
  TCF7 (129066685): transcription factor 7 isoform X1 [K02620]
  BAK1 (129066993): bcl-2 homologous antagonist/killer [K14021]
  CDKN1A (129067419): cyclin-dependent kinase inhibitor 1 [K06625]
  FOXO3 (129067686): forkhead box protein O3 [K09408]
  CCND1 (129068523): G1/S-specific cyclin-D1 [K04503]
  BAD (129068612): bcl2-associated agonist of cell death [K02158]
  EGFR (129068919): epidermal growth factor receptor isoform X1 [K04361; EC 2.7.10.1]
  PIK3R3 (129069407): phosphatidylinositol 3-kinase regulatory subunit gamma isoform X1 [K02649]
  GSK3B (129069640): glycogen synthase kinase-3 beta isoform X1 [K03083; EC 2.7.11.26]
  PTEN (129069750): phosphatidylinositol 3,4,5-trisphosphate 3-phosphatase and dual-specificity protein phosphatase PTEN [K01110; EC 3.1.3.16, 3.1.3.48, 3.1.3.67]
  GADD45A (129069921): growth arrest and DNA damage-inducible protein GADD45 alpha [K04402]
  CTNNA3 (129069949): catenin alpha-3 [K05691]
  AXIN2 (129070231): axin-2 isoform X1 [K04385]
  TP53 (129072290): cellular tumor antigen p53 [K04451]
  AKT3 (129073033): RAC-gamma serine/threonine-protein kinase [K04456; EC 2.7.11.1]
  HRAS (129073113): GTPase HRas isoform X1 [K02833]
  CTNNA2 (129073940): catenin alpha-2 isoform X1 [K05691]
  TCF7L1 (129073949): transcription factor 7-like 1 [K04490]
  PIK3R1 (129074590): phosphatidylinositol 3-kinase regulatory subunit alpha isoform X1 [K02649]
  POLK (129074622): DNA polymerase kappa isoform X1 [K03511; EC 2.7.7.7]
  PIK3R2 (129074969): phosphatidylinositol 3-kinase regulatory subunit beta [K02649]
  CDH1 (129075248): cadherin-1 [K05689]
  CASP9 (129075586): caspase-9 [K04399; EC 3.4.22.62]
  PIK3CD (129075675): phosphatidylinositol 4,5-bisphosphate 3-kinase catalytic subunit delta isoform isoform X1 [K00922; EC 2.7.1.153]
  ILK (129076407): integrin-linked protein kinase [K06272; EC 2.7.11.1]
  PIK3CA (129076577): phosphatidylinositol 4,5-bisphosphate 3-kinase catalytic subunit alpha isoform [K00922; EC 2.7.1.153]
  AKT2 (129076641): RAC-beta serine/threonine-protein kinase [K04456; EC 2.7.11.1]
  TCF7L2 (129077183): transcription factor 7-like 2 isoform X1 [K04491]
  MAPK3 (129078069): mitogen-activated protein kinase 3 [K04371; EC 2.7.11.24]
  MAP2K2 (129078155): dual specificity mitogen-activated protein kinase kinase 2 [K04369; EC 2.7.12.2]
  GADD45B (129081112): growth arrest and DNA damage-inducible protein GADD45 beta [K04402]
  AXIN1 (129081256): axin-1 isoform X1 [K02157]
  DDB2 (129081434): DNA damage-binding protein 2 [K10140]
  APC2 (129081677): adenomatous polyposis coli protein 2 isoform X1 [K02085]
  GADD45G (129082291): growth arrest and DNA damage-inducible protein GADD45 gamma [K04402]
  BAX (129082924): apoptosis regulator BAX [K02159]
  PDPK1 (129083615): 3-phosphoinositide-dependent protein kinase 1 isoform X1 [K06276; EC 2.7.11.1]
  APC (129083908): adenomatous polyposis coli protein isoform X1 [K02085]
  MYC (129084081): myc proto-oncogene protein [K04377]
  KRAS (129084969): GTPase KRas isoform X1 [K07827]
  EGF (129085287): pro-epidermal growth factor isoform X1 [K04357]
  LEF1 (129085299): lymphoid enhancer-binding factor 1 isoform X1 [K04492]
  MAPK1 (129086248): mitogen-activated protein kinase 1 [K04371; EC 2.7.11.24]
  GRB2 (129086587): growth factor receptor-bound protein 2 [K04364]
  ERBB2 (129087036): receptor tyrosine-protein kinase erbB-2 [K05083; EC 2.7.10.1]
  MLH1 (129087856): DNA mismatch repair protein Mlh1 [K08734]
  CTNNB1 (129088214): catenin beta-1 isoform X1 [K02105]
  PIK3CB (129088291): phosphatidylinositol 4,5-bisphosphate 3-kinase catalytic subunit beta isoform [K00922; EC 2.7.1.153]
  RAF1 (129088423): RAF proto-oncogene serine/threonine-protein kinase isoform X1 [K04366; EC 2.7.11.1]

## Compounds on the reference map, across all species
Phosphatidylinositol-3,4,5-trisphosphate

This pathway is Endometrial cancer - Pteronotus mesoamericanus (Parnell's mustached bat).
KEGG pathway ppam05213
Class: Human Diseases > Cancer: specific types

Endometrial cancer (EC) is the most common gynaecological malignancy and the fourth most common malignancy in women in the developed world after breast, colorectal and lung cancer. Two types of endometrial carcinoma are distinguished with respect to biology and clinical course. Type-I carcinoma is related to hyperestrogenism by association with endometrial hyperplasia, frequent expression of estrogen and progesterone receptors and younger age, whereas type-II carcinoma is unrelated to estrogen, associated with atrophic endometrium, frequent lack of estrogen and progesterone receptors and older age. The morphologic differences in these cancers are mirrored in their molecular genetic profile with type I showing defects in DNA-mismatch repair and mutations in PTEN, K-ras, and beta-catenin, and type II showing aneuploidy, p53 mutations, and her2/neu amplification.

## Diseases
  Endometrial cancer (H00026)

## Related pathways
  MAPK signaling pathway; ErbB signaling pathway; Cytokine-cytokine receptor interaction; Cell cycle; p53 signaling pathway; PI3K-Akt signaling pathway; Wnt signaling pathway; Adherens junction
